# RNA biosynthesis > RNA polymerase II-dependent transcription > transcription co-activation > MEDIATOR complex > tail module > component MED5/MED24/MED33

Organism: Zoysia japonica ssp. nagirizaki
Source: MapMan bin assignment (PLAZA 5.0)

Genes assigned to this bin (4):
- Zjn_sc00075.1.g00530.1.sm.mkhc
- Zjn_sc00001.1.g00730.1.sm.mkhc
- Zjn_sc00044.1.g04850.1.sm.mkhc
- Zjn_sc00030.1.g01170.1.sm.mkhc

Identifier: 15.3.4.4.3.3
Parent bin: RNA biosynthesis > RNA polymerase II-dependent transcription > transcription co-activation > MEDIATOR complex > tail module
